AMP biosynthesis via de novo pathway in Pyrobaculum arsenaticum

Class: Purine metabolism. Proteins placed by automatic annotation (unreviewed entries).

Sub-pathway: AMP from IMP
Step 1 of 2: adenylosuccinate synthase (EC 6.3.4.4). Genes: purA (HC235_07410, A0A7L4PAQ3)
  IMP + L-aspartate + GTP = N(6)-(1,2-dicarboxyethyl)-AMP + GDP + phosphate + 2 H(+) [RHEA:15753]
Step 2 of 2: adenylosuccinate lyase (EC 4.3.2.2). Genes: purB (HC235_07405, A0A7L4PAK8)
  N(6)-(1,2-dicarboxyethyl)-AMP = fumarate + AMP [RHEA:16853]
  (2S)-2-[5-amino-1-(5-phospho-beta-D-ribosyl)imidazole-4-carboxamido]succinate = 5-amino-1-(5-phospho-beta-D-ribosyl)imidazole-4-carboxamide + fumarate [RHEA:23920]
